One subsystem of EMBL GEMs Acinetobacter kookii ANC 4667, a genome-scale metabolic model of Acinetobacter kookii ANC 4667: 5 reactions and 2 genes.
The model file names no subsystems; reactions are grouped by the subsystem or pathway that their identifiers have in BiGG, VMH, KEGG or MetaCyc, so a group may be only a fragment of its pathway.

1. 4-(2-Aminoethyl)-1,2-benzenediol:oxygen oxidoreductase(deaminating)(flavin-containing), EC 1.4.99.4
   Dopamine + H2O + O2 -> 3,4-Dihydroxyphenylacetaldehyde + Hydrogen peroxide + Ammonium  (periplasm)

2. Nitrate reductase (Ubiquinol-8)
   Ubiquinol-8 [cytosol] + Nitrate [periplasm] -> Ubiquinone-8 [cytosol] + H2O [periplasm] + Nitrite [periplasm]

3. Nitric oxide dioxygenase, EC 1.14.12.17
   NADH + 2 Nitric oxide + 2 O2 -> H+ + NAD+ + 2 Nitrate  (cytosol)
   Genes: WP_092820762.1

4. Ferredoxin-nitrate reductase, EC 1.7.7.2
   2 H+ + Nitrate + 2 Reduced ferredoxin -> H2O + Nitrite + 2 Oxidized ferredoxin  (cytosol)
   Genes: WP_092819341.1

5. Nitric oxide dioxygenase, EC 1.14.12.17
   NADPH + 2 Nitric oxide + 2 O2 -> H+ + NADP+ + 2 Nitrate  (cytosol)
   Genes: WP_092820762.1

Subsystem: Nitrogen metabolism